Clusters of the STRING functional association network
Organism: Methanoregula boonei 6A8
Each line gives the genes, then the name.

MBOO_RS12300, MBOO_RS14095, MBOO_RS12305, MBOO_RS12310, MBOO_RS12315, MBOO_RS12320 -> Mixed, incl. KaiC-like domain, and Type II secretion system GspF domain superfamily
nadC, nadX, MBOO_RS02590, MBOO_RS02595, iorA, MBOO_RS02610, MBOO_RS02615, MBOO_RS03995, nudC, MBOO_RS06870, MBOO_RS06875, MBOO_RS06880, MBOO_RS09015, nadA, nadE -> Nicotinate and nicotinamide metabolism, and Indolepyruvate ferredoxin oxidoreductase activity
nadC, nadX, MBOO_RS02590, MBOO_RS02595, nadA -> NAD biosynthetic process, and Radical SAM, alpha/beta horseshoe
MBOO_RS06870, MBOO_RS06875, MBOO_RS06880, MBOO_RS09015, nadE -> Nicotinate and nicotinamide metabolism
MBOO_RS10510, MBOO_RS10515, MBOO_RS10520, MBOO_RS10525, MBOO_RS10530 -> Mixed, incl. Drug resistance transporter EmrB-like, and D-isomer specific 2-hydroxyacid dehydrogenase, catalytic domain
cofH, MBOO_RS00210, thiC, cofD, MBOO_RS01305, MBOO_RS01310, MBOO_RS01510, MBOO_RS01515, MBOO_RS13725, MBOO_RS01665, MBOO_RS01815, MBOO_RS03695, mobB, MBOO_RS14125, MBOO_RS04555, MBOO_RS04635, MBOO_RS04670, Mboo_0889, modA, MBOO_RS04680, MBOO_RS04685, MBOO_RS04690, mobA, MBOO_RS06635, MBOO_RS06830, MBOO_RS07205, moaA, MBOO_RS07285, MBOO_RS08560, moaC, MBOO_RS10335, MBOO_RS10340, thiI, thiI-2, MBOO_RS10710, thiM, thiE, MBOO_RS11040, MBOO_RS11050, MBOO_RS11055, fdhD, iscS, nifU, MBOO_RS11085, MBOO_RS11090, MBOO_RS11095, cofE, cofC, cofG, thiL, MBOO_RS13250, MBOO_RS12855 -> Mixed, incl. Sulfur relay system, and Thiamine metabolic process
MBOO_RS01305, MBOO_RS01310, MBOO_RS01665, MBOO_RS01815, MBOO_RS03695, mobB, MBOO_RS14125, MBOO_RS04555, MBOO_RS04635, MBOO_RS04670, Mboo_0889, modA, MBOO_RS04680, MBOO_RS04685, MBOO_RS04690, mobA, MBOO_RS06635, MBOO_RS06830, moaA, MBOO_RS08560, moaC, MBOO_RS10335, MBOO_RS10340, thiI, thiI-2, MBOO_RS10710, fdhD, iscS, nifU, MBOO_RS11085, MBOO_RS11090, MBOO_RS11095, MBOO_RS13250, MBOO_RS12855 -> Mixed, incl. Sulfur relay system, and Prosthetic group metabolic process
MBOO_RS01305, MBOO_RS01310, MBOO_RS01665, MBOO_RS01815, MBOO_RS03695, mobB, MBOO_RS14125, MBOO_RS04555, MBOO_RS04635, mobA, MBOO_RS06635, MBOO_RS06830, moaA, MBOO_RS08560, moaC, MBOO_RS10335, MBOO_RS10340, thiI, thiI-2, MBOO_RS10710, fdhD, iscS, nifU, MBOO_RS11085, MBOO_RS11090, MBOO_RS11095, MBOO_RS13250, MBOO_RS12855 -> Sulfur relay system, and Prosthetic group metabolic process
MBOO_RS03695, mobB, MBOO_RS14125, mobA, MBOO_RS06635, MBOO_RS06830, moaA, MBOO_RS08560, moaC, MBOO_RS10340, fdhD, MBOO_RS11085, MBOO_RS11090, MBOO_RS11095, MBOO_RS13250, MBOO_RS12855 -> Prosthetic group metabolic process, and ThiF family
mobA, MBOO_RS06635, MBOO_RS06830, moaA, moaC, MBOO_RS10340, fdhD, MBOO_RS11085, MBOO_RS11090, MBOO_RS11095, MBOO_RS12855 -> Prosthetic group metabolic process
MBOO_RS06635, MBOO_RS06830, moaA, moaC, MBOO_RS12855 -> MoaB/Mog domain, and Molybdenum cofactor biosynthesis
MBOO_RS01305, MBOO_RS01310, MBOO_RS01665, MBOO_RS01815, MBOO_RS04555, MBOO_RS04635, MBOO_RS10335, thiI, thiI-2, MBOO_RS10710, iscS, nifU -> Mixed, incl. Cysteine desulfurase, and tRNA thio-modification
MBOO_RS01305, MBOO_RS01310, MBOO_RS10335, MBOO_RS10710, iscS, nifU -> Cysteine desulfurase, and Iron-sulfur cluster assembly
MBOO_RS04670, Mboo_0889, modA, MBOO_RS04680, MBOO_RS04685, MBOO_RS04690 -> Mixed, incl. Sulfate transmembrane transporter activity, and Molybdate ion transport
cofH, MBOO_RS00210, thiC, cofD, MBOO_RS07205, MBOO_RS07285, thiM, thiE, cofE, cofC, cofG, thiL -> Thiamine metabolic process, and F420-0 metabolic process
cofH, cofD, MBOO_RS07205, thiC, cofE, cofC, cofG -> F420-0 metabolic process, and F420, menaquinone cofactor biosynthesis
MBOO_RS00210, thiC, MBOO_RS07285, thiM, thiE, thiL -> Thiamine metabolism
bcaP, MBOO_RS03375, MBOO_RS03380, MBOO_RS11165, MBOO_RS11170, MBOO_RS11175, MBOO_RS11180, MBOO_RS11185, brxD, MBOO_RS11195, MBOO_RS12675 -> Mostly uncharacterized, incl. Thioesterase domain, and tRNA 3-trailer cleavage
MBOO_RS11165, MBOO_RS11170, MBOO_RS11175, MBOO_RS11180, MBOO_RS11185, MBOO_RS11195 -> Mixed, incl. Thioesterase domain, and Protein N-linked glycosylation
MBOO_RS02140, MBOO_RS06665, MBOO_RS06670, MBOO_RS06675, MBOO_RS06680, MBOO_RS06690, MBOO_RS08310, MBOO_RS08315, rnz, MBOO_RS08325, MBOO_RS08330, MBOO_RS08335, MBOO_RS08355, MBOO_RS08360, MBOO_RS08365 -> Mixed, incl. RNA phosphodiester bond hydrolysis, endonucleolytic, and ATP-grasp domain
MBOO_RS08315, rnz, MBOO_RS08325, MBOO_RS08330, MBOO_RS08335 -> Mixed, incl. tRNA 3-trailer cleavage, and Response to antibiotic
MBOO_RS06665, MBOO_RS06670, MBOO_RS06675, MBOO_RS06680, MBOO_RS06690 -> Mixed, incl. ATP-grasp domain, and mRNA catabolic process
cobD, MBOO_RS00925, cbiA, MBOO_RS02670, cobS, cobT, MBOO_RS05125, MBOO_RS05130, MBOO_RS05135, MBOO_RS05145, MBOO_RS05150, MBOO_RS05155, MBOO_RS05160, MBOO_RS05165, MBOO_RS05170, Mboo_0989, MBOO_RS06375, MBOO_RS06380, MBOO_RS06385, cbiD, MBOO_RS06395, cobJ, cbiG, MBOO_RS06410, MBOO_RS06415, MBOO_RS06420, MBOO_RS06425, cobA, hemC, hemL, hemB, hemA, MBOO_RS06465, cbiM, cbiN, cbiQ, MBOO_RS06775, MBOO_RS06815, MBOO_RS06820, MBOO_RS14160, Mboo_1305, MBOO_RS07345, MBOO_RS07350, MBOO_RS07390, MBOO_RS07395, MBOO_RS07400, cfbA, cfbE, cfbD, cbiA-2, MBOO_RS08545, MBOO_RS08550, cobQ -> Porphyrin and chlorophyll metabolism, and Transition metal ion transport
cobD, MBOO_RS00925, cbiA, MBOO_RS02670, cobS, cobT, MBOO_RS06380, MBOO_RS06385, cbiD, MBOO_RS06395, cobJ, cbiG, MBOO_RS06410, MBOO_RS06415, MBOO_RS06420, cobA, hemC, hemL, hemB, hemA, MBOO_RS06465, cbiM, cbiN, cbiQ, MBOO_RS06775, MBOO_RS06815, MBOO_RS06820, MBOO_RS14160, Mboo_1305, MBOO_RS07345, MBOO_RS07350, MBOO_RS07390, MBOO_RS07395, MBOO_RS07400, cfbA, cfbE, cfbD, cbiA-2, MBOO_RS08545, MBOO_RS08550, cobQ -> Porphyrin and chlorophyll metabolism, and Transition metal ion transport
cobD, MBOO_RS00925, cbiA, MBOO_RS02670, cobS, cobT, MBOO_RS06380, MBOO_RS06385, cbiD, MBOO_RS06395, cobJ, cbiG, MBOO_RS06410, MBOO_RS06415, MBOO_RS06420, cobA, hemC, hemL, hemB, hemA, MBOO_RS06465, cbiM, cbiN, cbiQ, MBOO_RS06775, MBOO_RS06815, MBOO_RS06820, MBOO_RS14160, Mboo_1305, MBOO_RS07345, MBOO_RS07350, MBOO_RS08545, MBOO_RS08550, cobQ -> Tetrapyrrole biosynthetic process, and Transition metal ion transport
cobD, MBOO_RS00925, cbiA, MBOO_RS02670, cobS, cobT, MBOO_RS06380, MBOO_RS06385, cbiD, MBOO_RS06395, cobJ, cbiG, MBOO_RS06410, MBOO_RS06415, MBOO_RS06420, cobA, hemC, hemL, hemB, hemA, MBOO_RS06465, MBOO_RS07345, MBOO_RS07350, cobQ -> Porphyrin and chlorophyll metabolism
cobD, MBOO_RS00925, cbiA, cobS, cobT, MBOO_RS06380, MBOO_RS06385, cbiD, MBOO_RS06395, cobJ, cbiG, MBOO_RS06410, MBOO_RS06415, MBOO_RS06420, MBOO_RS07345, MBOO_RS07350, cobQ -> Cobalamin metabolic process
cbiD, MBOO_RS06395, cobJ, cbiG, MBOO_RS06410, MBOO_RS06415 -> Tetrapyrrole methylase, and Corrin metabolic process
cobD, MBOO_RS00925, cbiA, MBOO_RS07345, cobQ -> ABC-type vitamin B12 transporter activity, and AAA domain
MBOO_RS02670, hemC, hemL, hemB, hemA -> Protoporphyrinogen IX metabolic process
cbiM, cbiN, cbiQ, MBOO_RS06775, MBOO_RS08545, MBOO_RS08550 -> Cobalt ion transmembrane transporter activity, and ABC transporter, CbiO/EcfA subunit
MBOO_RS07390, MBOO_RS07395, MBOO_RS07400, cfbA, cfbE, cfbD, cbiA-2 -> Mixed, incl. AAA domain, and Dihydrouridine synthase (Dus)
MBOO_RS05145, MBOO_RS05150, MBOO_RS05155, MBOO_RS05160, MBOO_RS05165, MBOO_RS05170 -> Mixed, incl. PIN domain, and ABC transporter, BtuC-like
MBOO_RS09295, MBOO_RS09300, MBOO_RS09305, MBOO_RS09310, MBOO_RS09315, MBOO_RS09320, MBOO_RS09325, rtcB, MBOO_RS09335, MBOO_RS09340, MBOO_RS09345, secF, secD, npdG, MBOO_RS09370, MBOO_RS09375 -> Mixed, incl. Protein-transporting ATPase activity, and ABC transporters
MBOO_RS09295, MBOO_RS09300, MBOO_RS09305, MBOO_RS09310, MBOO_RS09315, MBOO_RS09320, MBOO_RS09325, rtcB, MBOO_RS09335, MBOO_RS09340, MBOO_RS09345 -> Mixed, incl. ABC transporters, and Biotin metabolism
MBOO_RS09295, MBOO_RS09300, MBOO_RS09305, MBOO_RS09310, MBOO_RS09315, MBOO_RS09320 -> ABC transporters, and Biotin metabolism
MBOO_RS09325, rtcB, MBOO_RS09335, MBOO_RS09340, MBOO_RS09345 -> Mixed, incl. RNA ligase activity, and RNA splicing, via endonucleolytic cleavage and ligation
secF, secD, npdG, MBOO_RS09370, MBOO_RS09375 -> Protein-transporting ATPase activity, and Pentose metabolic process
MBOO_RS03510, MBOO_RS14065, MBOO_RS05595, mtxX, MBOO_RS05605 -> Mixed, incl. Phosphoribosylglycinamide formyltransferase activity, and DNA-templated transcription, initiation
MBOO_RS11670, MBOO_RS11680, MBOO_RS11685, MBOO_RS11695, MBOO_RS11700 -> Mixed, incl. DHHA1 domain, and Bacterial transferase hexapeptide (six repeats)
